Organism: Flavobacterium haoranii. Proteins placed by automatic annotation (unreviewed entries).

Sub-pathway: menaquinol from 1,4-dihydroxy-2-naphthoate
Step 1 of 2: 1,4-dihydroxy-2-naphthoate polyprenyltransferase (EC 2.5.1.74). Genes: menA (SAMN05444337_2328, A0A1M6KXS8)
  an all-trans-polyprenyl diphosphate + 1,4-dihydroxy-2-naphthoate + H(+) = a 2-demethylmenaquinol + CO2 + diphosphate [RHEA:26478]
Step 2 of 2: demethylmenaquinone methyltransferase (EC 2.1.1.163). Genes: menG (SAMN05444337_0645, A0A1M6DHG8)
  a 2-demethylmenaquinol + S-adenosyl-L-methionine = a menaquinol + S-adenosyl-L-homocysteine + H(+) [RHEA:42640]

Not placed at a step:
Member: 2-succinyl-5-enolpyruvyl-6-hydroxy-3-cyclohexene-1-carboxylic-acid synthase (EC 2.2.1.9). Genes: menD (SAMN05444337_2419, A0A1M6L896)
  isochorismate + 2-oxoglutarate + H(+) = 5-enolpyruvoyl-6-hydroxy-2-succinyl-cyclohex-3-ene-1-carboxylate + CO2 [RHEA:25593]
Member: 1,4-dihydroxy-2-naphthoyl-CoA synthase (EC 4.1.3.36). Genes: menB (SAMN05444337_2329, A0A1M6KY93)
  2-succinylbenzoyl-CoA + H(+) = 1,4-dihydroxy-2-naphthoyl-CoA + H2O [RHEA:26562]

Pathway: menaquinone biosynthesis (quinol/quinone metabolism) in Flavobacterium haoranii.
